MapMan bin: External stimuli response > pathogen > effector-triggered immunity (ETI) network > RIN4-RPM1 immune signalling
Species: Oryza sativa ssp. indica
Database: MapMan bin assignment (PLAZA 5.0)
Identifier: 26.9.2.2
Parent bin: External stimuli response > pathogen > effector-triggered immunity (ETI) network
Child terms with annotated genes: External stimuli response > pathogen > effector-triggered immunity (ETI) network > RIN4-RPM1 immune signalling > RPM1-interacting factor (RIN4) (3); External stimuli response > pathogen > effector-triggered immunity (ETI) network > RIN4-RPM1 immune signalling > RIN4-protein kinase (RIPK) (1); External stimuli response > pathogen > effector-triggered immunity (ETI) network > RIN4-RPM1 immune signalling > RIN4-regulatory factor (GCN4) (1)

External stimuli response > pathogen > effector-triggered immunity (ETI) network > RIN4-RPM1 immune signalling > RPM1-interacting factor (RIN4) (3):
OsR498G0203887100.01, OsR498G0307367700.01, OsR498G0816499600.01

External stimuli response > pathogen > effector-triggered immunity (ETI) network > RIN4-RPM1 immune signalling > RIN4-protein kinase (RIPK) (1):
OsR498G0305326300.01

External stimuli response > pathogen > effector-triggered immunity (ETI) network > RIN4-RPM1 immune signalling > RIN4-regulatory factor (GCN4) (1):
OsR498G0306299600.01
